RNA degradation - Tardiphaga robiniae
KEGG pathway trb03018
Organism: Tardiphaga robiniae (Prokaryotes > Bacteria > Alphaproteobacteria > Tardiphaga)
Derived from the reference map by orthology, which does not show that the pathway is active here.
Class: Genetic Information Processing > Folding, sorting and degradation

The correct processing, quality control and turnover of cellular RNA molecules are critical to many aspects in the expression of genetic information. In eukaryotes, two major pathways of mRNA decay exist and both pathways are initiated by poly(A) shortening of the mRNA. In the 5' to 3' pathway, this is followed by decapping which then permits the 5' to 3' exonucleolytic degradation of transcripts. In the 3' to 5' pathway, the exosome, a large multisubunit complex, plays a key role. The exosome exists in archaeal cells, too. In bacteria, endoribonuclease E, a key enzyme involved in RNA decay and processing, organizes a protein complex called degradosome. RNase E or R interacts with the phosphate-dependent exoribonuclease polynucleotide phosphorylase, DEAD-box helicases, and additional factors in the RNA-degrading complex.

Genes:
* HB776_23700: RNA pyrophosphohydrolase [K08311; EC 3.6.1.-]
* HB776_23705: RNA pyrophosphohydrolase [K08311; EC 3.6.1.-]
* HB776_08915: Rne/Rng family ribonuclease [K08300; EC 3.1.26.12]
* eno (HB776_06795): phosphopyruvate hydratase [K01689; EC 4.2.1.11]
* pnp (HB776_24905): polyribonucleotide nucleotidyltransferase [K00962; EC 2.7.7.8]
* HB776_30905: DEAD/DEAH box helicase [K11927; EC 5.6.2.7]
* rnr (HB776_11365): ribonuclease R [K12573; EC 3.1.13.1]
* HB776_09960: DEAD/DEAH box helicase [K05592; EC 5.6.2.7]
* recQ (HB776_22015): DNA helicase RecQ [K03654; EC 5.6.2.4]
* rho (HB776_24095): transcription termination factor Rho [K03628]
* HB776_06490: ribonuclease J [K12574; EC 3.1.-.-]
* dnaK (HB776_24285): molecular chaperone DnaK [K04043]
* groL (HB776_13085): chaperonin GroEL [K04077; EC 5.6.1.7]
* groL (HB776_29595): chaperonin GroEL [K04077; EC 5.6.1.7]
* hfq (HB776_07970): RNA chaperone Hfq [K03666]
* HB776_10110: RNA degradosome polyphosphate kinase [K00937; EC 2.7.4.1]
* ppk2 (HB776_15615): polyphosphate kinase 2 [K22468; EC 2.7.4.34]
* HB776_28080: CCA tRNA nucleotidyltransferase [K00970; EC 2.7.7.19]
